Ethylene biosynthesis from methionine

Organism: Cicer arietinum
Source: Plant Reactome R-CAR-1119334; GO: ethylene biosynthetic process (GO:0009693)

Inferred computationally, by protein orthology, from the curated rice pathway; names of forms and residue numbers follow that pathway's proteins.

Part of: Ethylene biosynthesis and signaling

Steps in order:

Step 1: Methionine adenosyltransferase
Reaction: L-Met + ATP + H2O -> AdoMet + Pi + PPi
Location: cytosol
Enzyme or catalyst: Homologues of S-adenosylmethionine synthetase (LOC_OS05G04510.1), methionine adenosyltransferase activity (EC 2.5.1.6)
Where:
  L-Met = L-methionine zwitterion
  AdoMet = S-adenosyl-L-methionine zwitterion
  Homologues of S-adenosylmethionine synthetase (LOC_OS05G04510.1) = any of Ca_18595, Ca_01035, Ca_03068
Follows, from another pathway: 5-methyltetrahydropteroyltriglutamate--homocysteine S-methyltransferase (in S-adenosyl-L-methionine cycle)
Followed by: step 2

Step 2: 1-aminocyclopropane-1-carboxylate synthase
Reaction: AdoMet -> 5'-methylthioadenosine + 1-aminocyclopropane-1-carboxylate
Location: cytosol
Enzyme or catalyst: aminocyclopropane carboxylate synthetase, 1-aminocyclopropane-1-carboxylate synthase activity (EC 4.4.1.14)
Where:
  5'-methylthioadenosine = 5'-S-methyl-5'-thioadenosine
  1-aminocyclopropane-1-carboxylate = 1-aminocyclopropanecarboxylic acid
  aminocyclopropane carboxylate synthetase = any of Homologues of aminocyclopropane carboxylate synthase (LOC_OS04G48850.1), Homologues of aminocyclopropane carboxylase synthase (LOC_OS05G10780.1), Homologues of aminocyclopropane carboxylase synthase (LOC_OS03G51740.1)
  Homologues of aminocyclopropane carboxylate synthase (LOC_OS04G48850.1) = any of Ca_06168, Ca_17755, Ca_05780
  Homologues of aminocyclopropane carboxylase synthase (LOC_OS05G10780.1) = any of Ca_15531, Ca_03902, Ca_05895
  Homologues of aminocyclopropane carboxylase synthase (LOC_OS03G51740.1) = any of Ca_09367, Ca_02248
Followed by: step 3
Leads on, in another pathway, to: Methylthioadenosine nucleosidase (in Methionine salvage pathway)

Step 3: 1-aminocyclopropane-1-carboxylate oxidase
Reaction: 1-aminocyclopropane-1-carboxylate + AscH- + O2 -> CO2 + H2O + L-dehydro-ascorbate + ethylene + HCN
Location: cytosol
Enzyme or catalyst: Homologues of 1-aminocyclopropane-1-carboxylate oxidase protein (LOC_OS09G27820.1), 1-aminocyclopropane-1-carboxylate oxidase activity (EC 1.14.17.4)
Where:
  AscH- = L-ascorbate
  ethylene = ethene
  HCN = hydrogen cyanide
  Homologues of 1-aminocyclopropane-1-carboxylate oxidase protein (LOC_OS09G27820.1) = any of Ca_00677, Ca_03399, Ca_19216

Members (14): Ca_00677, Ca_01035, Ca_02248, Ca_03068, Ca_03399, Ca_03902, Ca_05780, Ca_05895, Ca_06168, Ca_09367, Ca_15531, Ca_17755, Ca_18595, Ca_19216